Organism: Desulfoprunum benzoelyticum. Proteins placed by automatic annotation (unreviewed entries).

Member: glycerol-3-phosphate dehydrogenase [NAD(P)(+)] (EC 1.1.1.94); glycerol-3-phosphate dehydrogenase (NAD(+)) (EC 1.1.1.8). Genes: gpsA (HNQ81_001219, A0A840US50)
  sn-glycerol 3-phosphate + NAD(+) = dihydroxyacetone phosphate + NADH + H(+) [RHEA:11092]
  sn-glycerol 3-phosphate + NADP(+) = dihydroxyacetone phosphate + NADPH + H(+) [RHEA:11096]

Pathway: glycerophospholipid metabolism (membrane lipid metabolism) in Desulfoprunum benzoelyticum.
